Spermidine biosynthesis

Organism: Solanum tuberosum
Source: Plant Reactome R-STU-1119343; GO: spermidine biosynthetic process (GO:0008295)

Inferred computationally, by protein orthology, from the curated rice pathway; names of forms and residue numbers follow that pathway's proteins.

Part of: Amine and polyamine biosynthesis

Steps:

1. Spermidine synthase
Inputs: Putrescine + dc-AdoMet
Outputs: MTAD + SPM
Compartment: cytosol
Enzyme or catalyst: LOC102582757, spermidine synthase activity (EC 2.5.1.16)
Where:
  Putrescine = 1,4-butanediammonium
  dc-AdoMet = S-adenosylmethioninaminium
  MTAD = 5'-S-methyl-5'-thioadenosine
  SPM = spermidine(3+)
Follows, from another pathway: N-carbamoylputrescine amidase (in Putrescine biosynthesis II)

Members (1): LOC102582757